Tetrahydrofolate biosynthesis in Actinomyces graevenitzii C83

Class: Cofactor biosynthesis. Proteins placed by automatic annotation (unreviewed entries).

Sub-pathway: 2-amino-4-hydroxy-6-hydroxymethyl-7,8-dihydropteridine diphosphate from 7,8-dihydroneopterin triphosphate
Step 4 of 4: 2-amino-4-hydroxy-6-hydroxymethyldihydropteridine diphosphokinase (EC 2.7.6.3); dihydroneopterin aldolase (EC 4.1.2.25). Genes: HMPREF0045_01516 (G9PGZ2)
  6-hydroxymethyl-7,8-dihydropterin + ATP = (7,8-dihydropterin-6-yl)methyl diphosphate + AMP + H(+) [RHEA:11412]
  7,8-dihydroneopterin = 6-hydroxymethyl-7,8-dihydropterin + glycolaldehyde [RHEA:10540]

Sub-pathway: 7,8-dihydrofolate from 2-amino-4-hydroxy-6-hydroxymethyl-7,8-dihydropteridine diphosphate and 4-aminobenzoate
Step 1 of 2: dihydropteroate synthase (EC 2.5.1.15). Genes: HMPREF0045_01515 (G9PGZ1)
  (7,8-dihydropterin-6-yl)methyl diphosphate + 4-aminobenzoate = 7,8-dihydropteroate + diphosphate [RHEA:19949]

Not placed at a step:
Other members. Genes: HMPREF0045_01736 (G9PHK8)
